Pentose phosphate pathway in Jeotgalibaca dankookensis EX-07

Genome GCF_002005405.1 (Bacilli); 6 of 8 orthologous groups present.

- Zwf, Glucose-6-phosphate dehydrogenase (COG0364; EC 1.1.1.49): BW727_RS02960 (WP_062472305.1, 497 aa), BW727_RS04175 (WP_227807251.1, 325 aa), BW727_RS04180 (WP_062469248.1, 104 aa)
- Pgl, 6-phosphogluconolactonase (COG0363; EC 3.1.1.31): BW727_RS08650 (WP_062471103.1, 235 aa)
- Gnd, 6-phosphogluconate dehydrogenase (COG0362; EC 1.1.1.44): BW727_RS03035 (WP_062472155.1, 477 aa)
- Rpe, Ribulose-5-phosphate 3-epimerase (COG0036; EC 5.1.3.1): BW727_RS02750 (WP_062467711.1, 217 aa)
- RpiA, Ribose 5-phosphate isomerase A (COG0120; EC 5.3.1.6): BW727_RS06350 (WP_062468746.1, 225 aa)
- TktA, Transketolase (COG0021; EC 2.2.1.1): BW727_RS10255 (WP_062468302.1, 667 aa)
Not found in this genome: RpiB (COG0698), TalB (COG0176)
